EMBL GEMs Chondromyces crocatus Cm c5: Reactions with no subsystem
Organism: Chondromyces crocatus Cm c5
24 reactions and 24 genes.

1. Alcohol dehydrogenase (propanol), EC 1.1.1.202
   NAD+ + 1-Propanol <=> H+ + NADH + Propanal  (cytosol)
   Genes: WP_050432824.1

2. Arsenate reductase (thioredoxin), EC 1.20.4.4
   Arsenate + Reduced thioredoxin => Arsenite + H2O + Oxidized thioredoxin  (cytosol)
   Genes: WP_082363448.1

3. CYSS2, EC 2.5.1.47
   O-Acetyl-L-serine + Thiosulfate => Acetate + S-Sulfo-L-cysteine  (cytosol)
   Genes: WP_050431284.1

4. 3 hydroxyacyl CoA dehydratase  3 hydroxydodecanoyl CoA
   (S)-3-Hydroxydodecanoyl-CoA <=> H2O + Trans Dodec 2 enoyl CoA  (cytosol)
   Genes: WP_050428638.1 or WP_050434709.1

5. Glutaredoxin reductase, EC 1.8.4.2
   Glutaredoxin (oxidized) + 2 Reduced glutathione => Glutaredoxin (reduced) + Oxidized glutathione  (cytosol)
   Genes: WP_050428741.1 or WP_050432138.1

6. 3 hydroxyacyl CoA dehydrogenase  acetoacetyl CoA
   Acetoacetyl-CoA + H+ + NADH <=> NAD+ + S 3 Hydroxybutyryl CoA  (cytosol)
   Genes: WP_050435367.1 or WP_050435567.1

7. 3 hydroxyacyl CoA dehydratase  3 hydroxybutanoyl CoA
   S 3 Hydroxybutyryl CoA <=> Crotonoyl-CoA + H2O  (cytosol)
   Genes: WP_050428638.1 or WP_050434709.1

8. IMP cyclohydrolase, EC 3.5.4.10
   5-Formamido-1-(5-phospho-D-ribosyl)imidazole-4-carboxamide => H2O + IMP  (cytosol)
   Genes: WP_050432573.1

9. 3-ketoacyl-CoA thiolase, EC 2.3.1.9
   3-Oxohexanoyl-CoA + CoA => Acetyl-CoA + Butanoyl-CoA  (cytosol)
   Genes: WP_050436392.1

10. Hydroxymethylglutaryl CoA synthase (ir), EC 2.3.3.10
   Acetoacetyl-CoA + Acetyl-CoA + H2O => CoA + H+ + Hydroxymethylglutaryl CoA  (cytosol)
   Genes: WP_063796279.1

11. Hydroxymethylglutaryl CoA reductase (ir), EC 1.1.1.34
   2 H+ + 2 NADPH + Hydroxymethylglutaryl CoA => CoA + 2 NADP+ + R Mevalonate  (cytosol)
   Genes: WP_082362634.1

12. Methylmalonate semialdehyde dehydrogenase
   CoA + NAD+ + 2R 2 Methyl 3 oxopropanoate => CO2 + NADH + Propanoyl-CoA  (cytosol)
   Genes: WP_050434485.1

13. Nicotinate phosphoribosyltransferase
   Nicotinate D-ribonucleotide + Diphosphate <=> H+ + Nicotinate + 5-Phospho-alpha-D-ribose 1-diphosphate  (cytosol)
   Genes: WP_050432656.1

14. Phosphoglycerate kinase
   3-Phospho-D-glyceroyl phosphate + ADP <=> 3-Phospho-D-glycerate + ATP  (cytosol)
   Genes: WP_050435781.1

15. Phosphoglycerate mutase, EC 5.4.2.12
   3-Phospho-D-glycerate <=> D-Glycerate 2-phosphate  (cytosol)
   Genes: WP_050430239.1

16. PPGKr, EC 3.1.3.9
   D-Glucose 6-phosphate + H2O => D-Glucose + Phosphate  (cytosol)
   Genes: WP_050429463.1

17. Succinyldiaminopimelate transaminase, EC 2.6.1.17
   L-Glutamate + N-Succinyl-2-L-amino-6-oxoheptanedioate => 2-Oxoglutarate + N-Succinyl-LL-2,6-diaminoheptanedioate  (cytosol)
   Genes: WP_050428490.1

18. Acetaldehyde:ferredoxin oxidoreductase
   Acetaldehyde + H2O + Ferredoxin (oxidized form 4:2) => Acetate + 3 H+ + Ferredoxin (reduced form 4:2)  (cytosol)
   Genes: WP_063796372.1

19. Ferredoxin : nadp reductase
   H+ + NADH + 2 NADP+ + Ferredoxin (reduced form 4:2) => NAD+ + 2 NADPH + Ferredoxin (oxidized form 4:2)  (cytosol)
   Genes: WP_082363071.1

20. Cysteine lyase (nadph)
   L-Cysteine + H+ + NADPH => L-Alanine + Hydrogen sulfide + NADP+  (cytosol)
   Genes: WP_050429232.1

21. Biomass reaction
   0.000215957 10-Formyltetrahydrofolate + 0.497466 L-Alanine + 0.000215957 S-Adenosyl-L-methionine + 0.286451 L-Arginine + 0.233442 L-Asparagine + 0.233442 L-Aspartate + 52.4155 ATP + 0.00504062 Calcium + 0.00504062 Chloride + 0.000557809 CoA + 9.68419e-05 Co2+ + 0.129292 CTP + 0.000686609 Cu2+ + 0.0886878 L-Cysteine + 0.0253397 DATP + 0.0261638 DCTP + 0.0261638 DGTP + 0.0253397 DTTP + 0.000215957 FAD + 0.00650293 Fe2+ + 0.00756142 Fe3+ + 0.254849 L-Glutamine + 0.254849 L-Glutamate + 0.59329 Glycine + 0.208303 GTP + 47.0666 H2O + 0.0917461 L-Histidine + 0.281354 L-Isoleucine + 0.189029 Potassium + 0.436303 L-Leucine + 0.332324 L-Lysine + 0.148832 L-Methionine + 0.00840103 Magnesium + 0.000215957 5,10-Methylenetetrahydrofolate + 0.000669178 Mn2+ + 9.68419e-05 Menaquinol 8 + 0.00177318 NAD+ + 0.000432883 NADP+ + 0.179414 L-Phenylalanine + 0.214074 L-Proline + 0.000215957 Pyridoxal 5'-phosphate + 0.000215957 Riboflavin + 0.208977 L-Serine + 0.004201 Sulfate + 0.000215957 5,6,7,8-Tetrahydrofolate + 0.000215957 Thiamine diphosphate + 0.245675 L-Threonine + 0.0550478 L-Tryptophan + 0.133541 L-Tyrosine + 0.0968419 Undecaprenyl-diphospho-N-acetylmuramoyl-(N-acetylglucosamine)-L-ala-D-glu-meso-2,6-diaminopimeloyl-D-ala-D-ala + 0.139553 UTP + 0.409798 L-Valine + 0.000330231 Zinc => 52.2462 ADP + 52.2462 H+ + 52.242 Phosphate + 0.749462 Diphosphate  (cytosol)

22. Cystathionine g lyase
   H2O + L Cystathionine => 2-Oxobutanoate + L-Cysteine + Ammonium  (cytosol)
   Genes: WP_050435868.1

23. Cystathionine b lyase
   H2O + L Cystathionine => L-Homocysteine + Ammonium + Pyruvate  (cytosol)
   Genes: WP_050432796.1

24. Cystathionine b synthase
   L-Homocysteine + L-Serine => H2O + L Cystathionine  (cytosol)